Smpdl3a
Organism: Mus musculus (translated from human by orthology)
Identifier: P70158
Protein name: Cyclic GMP-AMP phosphodiesterase SMPDL3A

Regulation collected from pathway and interaction resources:
- Ar (Androgen receptor) regulates transcription of Smpdl3a [HTRIdb; PMID 20610535]
- Binding partners, no direction known: Brinp1 [HPRD, SPIKE; PMID 12442002, 16189514]; Ccar2 [HPRD, SPIKE; PMID 12442002, 16189514]